Cell cycle

Organism: Fraxinus excelsior (European ash)
Source: Plant Reactome R-FEX-9640670; GO: cell cycle (GO:0007049)

Inferred computationally, by protein orthology, from the curated rice pathway; names of forms and residue numbers follow that pathway's proteins.

Part of: Cellular processes
Contains the pathways:
- Mitosis

Members (sub-pathways included) (95): FRAEX38873_v2_000002330, FRAEX38873_v2_000010270, FRAEX38873_v2_000010890, FRAEX38873_v2_000017450, FRAEX38873_v2_000017730, FRAEX38873_v2_000028910, FRAEX38873_v2_000030840, FRAEX38873_v2_000033030, FRAEX38873_v2_000035180, FRAEX38873_v2_000039900, FRAEX38873_v2_000042700, FRAEX38873_v2_000046720, FRAEX38873_v2_000050550, FRAEX38873_v2_000061150, FRAEX38873_v2_000067960, FRAEX38873_v2_000078590, FRAEX38873_v2_000080370, FRAEX38873_v2_000081540, FRAEX38873_v2_000096090, FRAEX38873_v2_000097490, FRAEX38873_v2_000099370, FRAEX38873_v2_000100010, FRAEX38873_v2_000101690, FRAEX38873_v2_000110510, FRAEX38873_v2_000110940, FRAEX38873_v2_000112330, FRAEX38873_v2_000118040, FRAEX38873_v2_000130570, FRAEX38873_v2_000133010, FRAEX38873_v2_000135930, FRAEX38873_v2_000137950, FRAEX38873_v2_000145440, FRAEX38873_v2_000171340, FRAEX38873_v2_000172810, FRAEX38873_v2_000175620, FRAEX38873_v2_000175770, FRAEX38873_v2_000176580, FRAEX38873_v2_000181170, FRAEX38873_v2_000181700, FRAEX38873_v2_000184210, FRAEX38873_v2_000184910, FRAEX38873_v2_000199060, FRAEX38873_v2_000202080, FRAEX38873_v2_000202590, FRAEX38873_v2_000210360, FRAEX38873_v2_000225940, FRAEX38873_v2_000225990, FRAEX38873_v2_000226050, FRAEX38873_v2_000227170, FRAEX38873_v2_000231220, FRAEX38873_v2_000234150, FRAEX38873_v2_000237120, FRAEX38873_v2_000237800, FRAEX38873_v2_000241430, FRAEX38873_v2_000243680, FRAEX38873_v2_000245900, FRAEX38873_v2_000249480, FRAEX38873_v2_000250600, FRAEX38873_v2_000254790, FRAEX38873_v2_000256250, FRAEX38873_v2_000256500, FRAEX38873_v2_000256900, FRAEX38873_v2_000263920, FRAEX38873_v2_000265940, FRAEX38873_v2_000270780, FRAEX38873_v2_000273990, FRAEX38873_v2_000278500, FRAEX38873_v2_000278750, FRAEX38873_v2_000279290, FRAEX38873_v2_000284280, FRAEX38873_v2_000287130, FRAEX38873_v2_000287310, FRAEX38873_v2_000288710, FRAEX38873_v2_000293710, FRAEX38873_v2_000300390, FRAEX38873_v2_000303130, FRAEX38873_v2_000309350, FRAEX38873_v2_000317130, FRAEX38873_v2_000318590, FRAEX38873_v2_000322850, FRAEX38873_v2_000336580, FRAEX38873_v2_000337800, FRAEX38873_v2_000341990, FRAEX38873_v2_000346760, FRAEX38873_v2_000355670, FRAEX38873_v2_000361410, FRAEX38873_v2_000376340, FRAEX38873_v2_000376830, FRAEX38873_v2_000381770, FRAEX38873_v2_000386870, FRAEX38873_v2_000389510, FRAEX38873_v2_000390610, FRAEX38873_v2_000395560, FRAEX38873_v2_000398460, FRAEX38873_v2_000399920